Taurine and hypotaurine metabolism - Glutamicibacter ectropisis
KEGG pathway gey00430
Organism: Glutamicibacter ectropisis (Prokaryotes > Bacteria > Actinomycetota > Glutamicibacter)
Projected from a reference pathway through KEGG orthologs, so not all of it need apply to this organism.
Only part of this genome's gene assignments is listed here.
Class: Metabolism > Metabolism of other amino acids

Reactions:
L-Glutamate => 2-Oxoglutarate. L-Glutamate + NAD+ + H2O <=> 2-Oxoglutarate + Ammonia + NADH + H+ (R00243, EC 1.4.1.2). Catalysed by glutamate dehydrogenase: QMQ05_10240.
